IMP biosynthesis via salvage pathway in Aporhodopirellula sallentina SM41

Class: Purine metabolism. Proteins placed by automatic annotation (unreviewed entries).

Sub-pathway: IMP from hypoxanthine
Step 1 of 1: hypoxanthine phosphoribosyltransferase (EC 2.4.2.8). Genes: RSSM_02451 (M5UE29)
  GMP + diphosphate = guanine + 5-phospho-alpha-D-ribose 1-diphosphate [RHEA:25424]
  IMP + diphosphate = hypoxanthine + 5-phospho-alpha-D-ribose 1-diphosphate [RHEA:17973]
